# Glycerolipid metabolism - Mandrillus leucophaeus (drill)
KEGG pathway mleu00561
Organism: Mandrillus leucophaeus (drill) (Eukaryotes > Animals > Mammals > Primates)
Derived from the reference map by orthology, which does not show that the pathway is active here.
Class: Metabolism > Lipid metabolism

[Triacylglycerol biosynthesis (module M00089, complete in this genome)]
1. sn-Glycerol 3-phosphate => 1-Acyl-sn-glycerol 3-phosphate. sn-Glycerol 3-phosphate + Acyl-CoA <=> 1-Acyl-sn-glycerol 3-phosphate + CoA (R00851, EC 2.3.1.15). Catalysed by glycerol-3-phosphate O-acyltransferase 1/2: GPAM (105530151), GPAT2 (105531710); glycerol-3-phosphate O-acyltransferase 3/4: GPAT3 (105543481), GPAT4 (105554924).
2. 1-Acyl-sn-glycerol 3-phosphate => Phosphatidate. Phosphatidate + CoA <=> 1-Acyl-sn-glycerol 3-phosphate + Acyl-CoA (R02241, EC 2.3.1.51). Catalysed by lysophosphatidate acyltransferase: AGPAT1 (105531509), AGPAT2 (105543254); lysocardiolipin and lysophospholipid acyltransferase: LCLAT1 (105533944); lysophospholipid acyltransferase 1/2: MBOAT2 (105528540), MBOAT1 (105552483); lysophosphatidic acid acyltransferase / lysophosphatidylinositol acyltransferase: AGPAT4 (105534356), AGPAT3 (105555545); lysophosphatidiate acyltransferase: AGPAT5 (105550705).
3. Phosphatidate => 1,2-Diacyl-sn-glycerol. Phosphatidate + H2O <=> 1,2-Diacyl-sn-glycerol + Orthophosphate (R02239, EC 3.1.3.4). Catalysed by phospholipid phosphatase: PLPP3 (105534909), PLPP2 (105548827), PLPP1 (105551500); phosphatidate phosphatase LPIN: LPIN1 (105528510), LPIN3 (105535765), LPIN2 (105551174); diacylglycerol diphosphate phosphatase / phosphatidate phosphatase: PLPP5 (105548973), PLPP4 (105554554).
4. 1,2-Diacyl-sn-glycerol => Triacylglycerol. Triacylglycerol + CoA <=> 1,2-Diacyl-sn-glycerol + Acyl-CoA (R02251, EC 2.3.1.20). Catalysed by diacylglycerol O-acyltransferase 1: DGAT1 (105536363); diacylglycerol O-acyltransferase 2: DGAT2 (105555210); 2-acylglycerol O-acyltransferase 3: MOGAT3 (105543349).

[Acylglycerol degradation (module M00098, complete in this genome)]
1. Triacylglycerol => 1,2-Diacyl-sn-glycerol. Triacylglycerol + H2O <=> 1,2-Diacyl-sn-glycerol + Fatty acid (R02250, EC 3.1.1.3). Catalysed by bile salt-stimulated lipase: CEL (105542945); patatin-like phospholipase domain-containing protein 3: PNPLA3 (105542486); pancreatic triacylglycerol lipase: PNLIP (105554605); pancreatic lipase-related protein 1: PNLIPRP1 (105554587); pancreatic lipase-related protein 2: PNLIPRP2 (105554586); pancreatic lipase-related protein 3: PNLIPRP3 (105554588); gastric triacylglycerol lipase: LIPF (105552501); patatin-like phospholipase domain-containing protein 2: PNPLA2 (105549361); hepatic triacylglycerol lipase: LIPC (105541905); endothelial lipase: LIPG (105531164).
2. 1,2-Diacyl-sn-glycerol => 1-Acylglycerol. 1,2-Diacyl-sn-glycerol + H2O <=> 1-Acylglycerol + Fatty acid (R02687, EC 3.1.1.3). Catalysed by bile salt-stimulated lipase: CEL; patatin-like phospholipase domain-containing protein 3: PNPLA3; pancreatic triacylglycerol lipase: PNLIP; pancreatic lipase-related protein 1: PNLIPRP1; pancreatic lipase-related protein 2: PNLIPRP2; pancreatic lipase-related protein 3: PNLIPRP3; gastric triacylglycerol lipase: LIPF; patatin-like phospholipase domain-containing protein 2: PNPLA2; hepatic triacylglycerol lipase: LIPC; endothelial lipase: LIPG.
3. 1-Acylglycerol => Glycerol. 1-Acylglycerol + H2O <=> Glycerol + Fatty acid (R01351, EC 3.1.1.23). Catalysed by acylglycerol lipase: MGLL (105532956); abhydrolase domain-containing protein 16A: ABHD16A (105554175).

[Further reactions]
Glycerol => sn-Glycerol 3-phosphate. ATP + Glycerol <=> ADP + sn-Glycerol 3-phosphate (R00847, EC 2.7.1.30). Catalysed by glycerol kinase: GK2 (105529142), 105530294, GK (105532512).
1-Acylglycerol => 1-Acyl-sn-glycerol 3-phosphate. ATP + 1-Acylglycerol <=> ADP + 1-Acyl-sn-glycerol 3-phosphate (R02757, EC 2.7.1.94). Catalysed by acylglycerol kinase: AGK (105550509).
1-Acylglycerol => 1,2-Diacyl-sn-glycerol. Acyl-CoA + 1-Acylglycerol <=> CoA + 1,2-Diacyl-sn-glycerol (R03755, EC 2.3.1.22). Catalysed by 2-acylglycerol O-acyltransferase 3: MOGAT3; 2-acylglycerol O-acyltransferase 2: MOGAT2 (105555211); 2-acylglycerol O-acyltransferase 1: MOGAT1 (105550948); DGAT1/2-independent enzyme synthesizing storage lipids: TMEM68 (105552059).
1,2-Diacyl-sn-glycerol => Phosphatidate. ATP + 1,2-Diacyl-sn-glycerol <=> ADP + Phosphatidate (R02240, EC 2.7.1.107). Catalysed by diacylglycerol kinase (ATP): DGKA (105531945), DGKQ (105532698), DGKH (105535520), DGKE (105539110), DGKD (105539811), DGKG (105541048), DGKB (105542423), DGKK (105547682), DGKI (105550537), DGKZ (105554798).
Digalactosyl-diacylglycerol => 1,2-Diacyl-3-beta-D-galactosyl-sn-glycerol. Digalactosyl-diacylglycerol + H2O <=> 1,2-Diacyl-3-beta-D-galactosyl-sn-glycerol + D-Galactose (R04470, EC 3.2.1.22). Catalysed by alpha-galactosidase: GLA (105528161).
Triacylglycerol => Fatty acid + 1,2-Diacyl-sn-glycerol. Glycerol + Fatty acid <=> Triacylglycerol (R01350, EC 3.1.1.34). Catalysed by lipoprotein lipase: LPL (105539381).
1-Acylglycerol => 1,2-Diacyl-sn-glycerol. 2,3-Dehydroacyl-CoA + 1-Acylglycerol <=> CoA + 1,2-Diacyl-sn-glycerol (R03756, EC 2.3.1.22). Catalysed by 2-acylglycerol O-acyltransferase 3: MOGAT3; 2-acylglycerol O-acyltransferase 2: MOGAT2; 2-acylglycerol O-acyltransferase 1: MOGAT1; DGAT1/2-independent enzyme synthesizing storage lipids: TMEM68.
Glycerone => Glycerone phosphate. ATP + Glycerone <=> ADP + Glycerone phosphate (R01011, EC 2.7.1.29). Catalysed by triose/dihydroxyacetone kinase / FAD-AMP lyase (cyclizing): TKFC (105549009).
Glycerol <=> D-Glyceraldehyde. Glycerol + NAD+ <=> D-Glyceraldehyde + NADH + H+ (R01036, EC 1.1.1.21). Catalysed by aldehyde reductase: 105534693, 105534694, 105538411, 105539937, AKR1B10 (105550908).
D-Glyceraldehyde <=> D-Glycerate. D-Glyceraldehyde + NAD+ + H2O <=> D-Glycerate + NADH + H+ (R01752, EC 1.2.1.3). Catalysed by aldehyde dehydrogenase (NAD+): ALDH1B1 (105549273), ALDH2 (105552269), ALDH3A2 (105552556); aldehyde dehydrogenase family 9 member A1: ALDH9A1 (105539613); aldehyde dehydrogenase family 7 member A1: ALDH7A1 (105540550).
D-Glycerate => 2-Phospho-D-glycerate. D-Glycerate + ATP <=> 2-Phospho-D-glycerate + ADP (R08572, EC 2.7.1.165). Catalysed by glycerate 2-kinase: GLYCTK (105544011).
Glycerol <=> D-Glyceraldehyde. Glycerol + NADP+ <=> D-Glyceraldehyde + NADPH + H+ (R01041, EC 1.1.1.2, 1.1.1.21). Catalysed by alcohol dehydrogenase (NADP+): AKR1A1 (105555103); aldehyde reductase: 105534693, 105534694, 105538411, 105539937, AKR1B10.

[Modules complete in this genome]
Acylglycerol degradation (M00098)
Triacylglycerol biosynthesis (M00089)
